(R)-mevalonate biosynthesis in Aspergillus calidoustus

Class: Metabolic intermediate biosynthesis. Proteins placed by automatic annotation (unreviewed entries).

Sub-pathway: (R)-mevalonate from acetyl-CoA
Step 3 of 3: hydroxymethylglutaryl-CoA reductase (NADPH) (EC 1.1.1.34). Genes: ASPCAL08437 (A0A0U5CQE4), ASPCAL11787 (A0A0U5GA45)
  (R)-mevalonate + 2 NADP(+) + CoA = (3S)-3-hydroxy-3-methylglutaryl-CoA + 2 NADPH + 2 H(+) [RHEA:15989]
